A KEGG organism pathway
Organism: Zoogloeaceae bacteirum Par-f-2 (Prokaryotes > Bacteria > Betaproteobacteria > unclassified Zoogloeaceae)
Derived from the reference map by orthology, which does not show that the pathway is active here.

Genes
* C3497_12385: channel protein TolC [K12340]

This pathway is Pertussis - Zoogloeaceae bacteirum Par-f-2.
KEGG pathway zpa05133
Class: Human Diseases > Infectious disease: bacterial

Pertussis, also known as whooping cough, is an acute respiratory infectious disease caused by a bacteria called Bordetella Pertussis. The characteristic symptoms are paroxysmal cough, inspiratory wheezing and post-tussive vomiting. Following the inhalation of respiratory secretions from an infected individual, bacteria enter the upper respiratory tract and adhere to epithelial cells. Several adhesion factors have been implicated: the filamentous hemagglutinin (FHA), fimbriae, and pertactin (Prn). Pertussis toxin (Ptx) and adenylate cyclase toxin (ACT) have been identified so far as major protein toxins of B. pertussis. PTX is a hexameric AB5-type exotoxin. Catalytic A subunit catalyzes the ADP-ribosylation of the Gi subunits of the heterotrimeric G protein, then inhibits multiple downstream pathways. ACT is able to penetrate the cytoplasmic membrane of host cells and becomes activated through the cleavage and the binding of calmodulin (CaM). Activated ACT converts ATP to cyclic AMP and subverts cellular signaling pathways.
